# Non-homologous end-joining - Comamonas antarctica
KEGG pathway aant03450
Organism: Comamonas antarctica (Prokaryotes > Bacteria > Betaproteobacteria > Comamonas)
Projected from a reference pathway through KEGG orthologs, so not all of it need apply to this organism.
Class: Genetic Information Processing > Replication and repair

Genes
  HUK68_20415: Ku protein [K10979]
  ligD (HUK68_20425): DNA ligase [K01971; EC 6.5.1.1]
